Tetrahydrofolate interconversion in Trichoplax adhaerens

Class: One-carbon metabolism. Proteins placed by automatic annotation (unreviewed entries).

Member: glycine hydroxymethyltransferase (EC 2.1.2.1). Genes: TRIADDRAFT_20682 (B3RMG8)
  (6R)-5,10-methylene-5,6,7,8-tetrahydrofolate + glycine + H2O = (6S)-5,6,7,8-tetrahydrofolate + L-serine [RHEA:15481]
Member: methylenetetrahydrofolate reductase (NADPH) (EC 1.5.1.53); methylenetetrahydrofolate reductase [NAD(P)H] (EC 1.5.1.20). Genes: TRIADDRAFT_26971 (B3S098)
  (6S)-5-methyl-5,6,7,8-tetrahydrofolate + NADP(+) = (6R)-5,10-methylene-5,6,7,8-tetrahydrofolate + NADPH + H(+) [RHEA:19817]
Member: methenyltetrahydrofolate cyclohydrolase (EC 3.5.4.9); formate--tetrahydrofolate ligase (EC 6.3.4.3). Genes: TRIADDRAFT_49681 (B3RLI4)
  (6R)-5,10-methenyltetrahydrofolate + H2O = (6R)-10-formyltetrahydrofolate + H(+) [RHEA:23700]
  (6S)-5,6,7,8-tetrahydrofolate + formate + ATP = (6R)-10-formyltetrahydrofolate + ADP + phosphate [RHEA:20221]
Other members. Genes: TRIADDRAFT_53932 (B3RMF1)
